One subsystem of EMBL GEMs Terracidiphilus gabretensis S55, a genome-scale metabolic model of Terracidiphilus gabretensis S55: 12 reactions and 15 genes.
The model file names no subsystems; reactions are grouped by the subsystem or pathway that their identifiers have in BiGG, VMH, KEGG or MetaCyc, so a group may be only a fragment of its pathway.

- L-Aspartate + ATP <=> 4-Phospho-L-aspartate + ADP in the cytosol. Aspartate kinase (EC 2.7.2.4), encoded by WP_058188853.1.
- L-Allo-threonine + NADP+ <=> L-2-Amino-3-oxobutanoate + H+ + NADPH in the cytosol. L-allo-threonine dehydrogenase (EC 1.1.1.381), encoded by WP_058188955.1.
- L-Homoserine + NADP+ <=> L-Aspartate 4-semialdehyde + H+ + NADPH in the cytosol. Homoserine dehydrogenase (NADPH) (EC 1.1.1.3), encoded by WP_058185613.1.
- L-Aspartate 4-semialdehyde + Pyruvate => 2,3-Dihydrodipicolinate + H+ + 2 H2O in the cytosol. Dihydrodipicolinate synthase, encoded by WP_058185932.1 or WP_058187995.1 or WP_058188850.1.
- 2,3-Dihydrodipicolinate + H+ + NADPH => NADP+ + 2,3,4,5-Tetrahydrodipicolinate in the cytosol. Dihydrodipicolinate reductase (NADPH) (EC 1.3.1.26), encoded by WP_058188852.1.
- H2O + Succinyl-CoA + 2,3,4,5-Tetrahydrodipicolinate => CoA + N-Succinyl-2-L-amino-6-oxoheptanedioate in the cytosol. Tetrahydrodipicolinate succinylase (EC 2.3.1.117), encoded by WP_058189011.1.
- 2-Oxoglutarate + N-Succinyl-LL-2,6-diaminoheptanedioate <=> L-Glutamate + N-Succinyl-2-L-amino-6-oxoheptanedioate in the cytosol. Succinyldiaminopimelate transaminase (EC 2.6.1.17), encoded by WP_058187818.1.
- ATP + L-Homoserine => ADP + H+ + O-Phospho-L-homoserine in the cytosol. Homoserine kinase (EC 2.7.1.39), encoded by WP_058185733.1.
- H2O + O-Phospho-L-homoserine => Phosphate + L-Threonine in the cytosol. Threonine synthase (EC 4.2.3.1), encoded by WP_058185732.1.
- H2O + N-Succinyl-LL-2,6-diaminoheptanedioate => LL-2,6-Diaminoheptanedioate + Succinate in the cytosol. Succinyl-diaminopimelate desuccinylase (EC 3.5.1.18), encoded by WP_058188775.1 or WP_082661574.1.
- LL-2,6-Diaminoheptanedioate <=> Meso-2,6-Diaminoheptanedioate in the cytosol. Diaminopimelate epimerase (EC 5.1.1.7), encoded by WP_058189861.1.
- Meso-2,6-Diaminoheptanedioate + H+ => CO2 + L-Lysine in the cytosol. Diaminopimelate decarboxylase (EC 4.1.1.20), encoded by WP_082661566.1.

Genes: WP_058188853.1, WP_058188955.1, WP_082661566.1, WP_058189861.1, WP_058188852.1, WP_058185932.1, WP_058187995.1, WP_058188850.1, WP_058185613.1, WP_058185733.1, WP_058188775.1, WP_082661574.1, WP_058187818.1, WP_058189011.1, WP_058185732.1

Subsystem: Threonine and Lysine Metabolism